Cell cycle organisation > cell cycle control > cyclin-dependent regulation > cyclin-dependent protein kinase complex > catalytic component CDKC
Trifolium pratense, MapMan bin assignment (PLAZA 5.0)

Identifier: 13.1.1.2.3
Parent bin: Cell cycle organisation > cell cycle control > cyclin-dependent regulation > cyclin-dependent protein kinase complex

Genes assigned to this bin (2):
- TPR.G11933
- TPR.G34633
